Organism: Rattus norvegicus (translated from human by orthology)
Evidence: text mining, prediction, high-throughput screens or automatic expansion of pathway diagrams; not curated as such by hand

Text-mined or predicted regulation:
- Transcription factors without a cited paper, each regulates transcription of [this gene product]: A0A8I5ZMQ8 [ENCODE-proximal, PAZAR, DoRothEA confidence D]; E2f4 [HOCOMOCO, PAZAR, DoRothEA confidence C]; Esr1, Ets1, Fos, Foxp1, Gata2, Gata3, Prdm14, Spi1, Tal1, Tfap2c [PAZAR, DoRothEA confidence D]; Foxa1 [JASPAR, PAZAR, DoRothEA confidence C]; Mitf [HOCOMOCO, JASPAR, PAZAR, DoRothEA confidence C]

Target: Lrrc37a
Identifier: F1M5B9